# Staphylococcus aureus KUH140046

Carbohydrate-active enzymes of this genome, by CAZy family (locus or protein name [GenBank protein]).
Taxonomy ID: 1280
Lineage: cellular organisms; Bacteria; Bacillati; Bacillota; Bacilli; Caryophanales; Staphylococcaceae; Staphylococcus
Glycoside Hydrolases (GH) in 14 proteins; GlycosylTransferases (GT) in 22 proteins; Polysaccharide Lyases (PL) in 1 proteins; Carbohydrate Esterases (CE) in 2 proteins; Carbohydrate-Binding Modules (CBM) in 6 proteins

GH1
  KUH140046_1697 (BglA) [BBN28200.1]
  KUH140046_2451 (LacG) [BBN28951.1]
GH13
  KUH140046_1489 (TreC) [BBN27993.1]
  KUH140046_0513 (MalA) [BBN27041.1]
GH32
  KUH140046_2611 (ScrB) [BBN29097.1]
GH73
  KUH140046_2340 (LytA) [BBN28841.1]
  KUH140046_1998 [BBN28499.1]
  KUH140046_0044 [BBN26610.1]
  KUH140046_0972 (AtL) [BBN27499.1]
  KUH140046_0254 [BBN26782.1]
GH170
  KUH140046_1766 [BBN28269.1]
GHnc
  KUH140046_0013 [BBN26579.1]
  KUH140046_2553 (SceD) [BBN29044.1]
  KUH140046_2071 (IsaA) [BBN28572.1]
GT2
  KUH140046_1233 [BBN27756.1]
  KUH140046_1976 (IcaA) [BBN28477.1]
  KUH140046_2077 [BBN28578.1]
  KUH140046_1298 (TagX) [BBN27821.1]
  KUH140046_1705 [BBN28208.1]
GT4
  KUH140046_1798 [BBN28301.1]
  KUH140046_1795 (Cap5L) [BBN28298.1]
  KUH140046_1380 [BBN27903.1]
  KUH140046_1381 [BBN27904.1]
  KUH140046_1994 [BBN28495.1]
  KUH140046_1828 [BBN28331.1]
  KUH140046_0562 [BBN27090.1]
  KUH140046_0989 [BBN27516.1]
GT8
  KUH140046_1995 [BBN28496.1]
GT26
  KUH140046_1302 (WecG) [BBN27825.1]
GT28
  KUH140046_1009 (YpfP) [BBN27534.1]
  KUH140046_0602 (MurG) [BBN27130.1]
GT51
  KUH140046_0570 (Pbp2) [BBN27098.1]
  KUH140046_0299 (MrcB) [BBN26827.1]
  KUH140046_0116 (SgtB) [BBN26682.1]
GT119
  KUH140046_0914 (FtsW) [BBN27441.1]
  KUH140046_2564 [BBN29055.1]
PL8
  KUH140046_2438 (HysA) [BBN28938.1]
CE4
  KUH140046_1974 (IcaB) [BBN28475.1]
CE9
  KUH140046_1236 (NagA) [BBN27759.1]
CBM50
  KUH140046_0781 (LytN) [BBN27309.1]
  KUH140046_1847 [BBN28350.1]
  KUH140046_1183 [BBN27706.1]
  KUH140046_0541 (EbpS) [BBN27069.1]
CBM50+CBM50
  KUH140046_1272 [BBN27795.1]
CBM50+CBM50+CBM50
  KUH140046_1501 [BBN28004.1]